Organism: Brassica oleracea
Source: MapMan bin assignment (PLAZA 5.0)

Genes assigned to this bin (3):
- BolC2t11802H
- BolC7t44520H
- BolC9t53444H

MapMan bin: Lipid metabolism > fatty acid biosynthesis > citrate shuttle > ATP-dependent citrate lyase heterodimer > beta chain
Identifier: 5.1.1.2.2
Parent bin: Lipid metabolism > fatty acid biosynthesis > citrate shuttle > ATP-dependent citrate lyase heterodimer
